Gluconeogenesis in Halorussus pelagicus RC-68

Genome GCF_004087835.1 (Euryarchaeota); 4 of 6 orthologous groups present.

- PpsA, Phosphoenolpyruvate synthase/pyruvate phosphate dikinase (COG0574; EC 2.7.9.1;EC 2.7.9.2): EP007_RS10330 (WP_128477578.1, 779 aa)
  pyruvate + phosphate + ATP = phosphoenolpyruvate + AMP + diphosphate + H(+); pyruvate + ATP + H2O = phosphoenolpyruvate + AMP + phosphate + 2 H(+)
- PckA, Phosphoenolpyruvate carboxykinase, ATP-dependent (COG1866; EC 4.1.1.49): EP007_RS13620 (WP_128478175.1, 516 aa)
  oxaloacetate + ATP = phosphoenolpyruvate + ADP + CO2
- Fbp, Fructose-1,6-bisphosphatase (COG0158; EC 3.1.3.11): EP007_RS00185 (WP_128478458.1, 288 aa)
  beta-D-fructose 1,6-bisphosphate + H2O = beta-D-fructose 6-phosphate + phosphate
- SuhB, Archaeal fructose-1,6-bisphosphatase (COG0483; EC 3.1.3.11): EP007_RS02255 (WP_128476102.1, 264 aa)
  beta-D-fructose 1,6-bisphosphate + H2O = beta-D-fructose 6-phosphate + phosphate
Not found in this genome: PckG (COG1274), FbpC (COG3855)
